Pathway: Teichoic acid biosynthesis - Yersinia alsatica
KEGG pathway yas00552
Organism: Yersinia alsatica (Prokaryotes > Bacteria > Enterobacteria > Yersinia)
Genes are placed on KEGG's reference pathway by orthology. The organism may not use every step.
Class: Metabolism > Glycan biosynthesis and metabolism

[Reactions]
- di-trans,poly-cis-Undecaprenyl diphosphate => di-trans,poly-cis-Undecaprenyl phosphate. di-trans,poly-cis-Undecaprenyl diphosphate + H2O <=> di-trans,poly-cis-Undecaprenyl phosphate + Orthophosphate (R05627, EC 3.6.1.27). Catalysed by undecaprenyl-diphosphatase: bacA (N0H69_06030); undecaprenyl-diphosphatase: ybjG (N0H69_10950).
- UDP-N-acetyl-D-glucosamine + di-trans,poly-cis-Undecaprenyl phosphate => N-Acetyl-alpha-D-glucosaminyl-diphospho-ditrans,octacis-undecaprenol. UDP-N-acetyl-D-glucosamine + di-trans,poly-cis-Undecaprenyl phosphate <=> N-Acetyl-alpha-D-glucosaminyl-diphospho-ditrans,octacis-undecaprenol + UMP (R12859, EC 2.7.8.33). Catalysed by UDP-GlcNAc:undecaprenyl-phosphate/decaprenyl-phosphate GlcNAc-1-phosphate transferase: wecA (N0H69_21080).
- UDP-N-acetyl-alpha-D-glucosamine => UDP-2-acetamido-4-dehydro-2,6-dideoxyglucose. UDP-N-acetyl-alpha-D-glucosamine <=> UDP-2-acetamido-4-dehydro-2,6-dideoxyglucose + H2O (R10266, EC 4.2.1.135). Catalysed by UDP-N-acetylglucosamine 4,6-dehydratase: N0H69_19425.
